signalling > calcium;protein
Chlamydomonas reinhardtii, MapMan bin assignment (MapMan 3, JGI v5.5)

Parent bin: signalling
Child terms with annotated genes: signalling > calcium;protein > postranslational modification (8); signalling > calcium;protein > degradation (1)

signalling > calcium;protein > postranslational modification (8):
CHLRE_01g003524v5, CHLRE_01g009500v5, CHLRE_01g036650v5, CHLRE_01g036700v5, CHLRE_06g260600v5, CHLRE_06g265550v5, CHLRE_08g382800v5, CHLRE_12g527000v5

signalling > calcium;protein > degradation (1):
- CHLRE_09g401182v5 (uncharacterized protein)
